IMP biosynthesis via salvage pathway in Desulfoscipio geothermicus DSM 3669

Class: Purine metabolism. Proteins placed by automatic annotation (unreviewed entries).

Sub-pathway: IMP from hypoxanthine
Step 1 of 1: hypoxanthine phosphoribosyltransferase (EC 2.4.2.8). Genes: SAMN05660706_102136 (A0A1I6CVS0)
  IMP + diphosphate = hypoxanthine + 5-phospho-alpha-D-ribose 1-diphosphate [RHEA:17973]
  GMP + diphosphate = guanine + 5-phospho-alpha-D-ribose 1-diphosphate [RHEA:25424]
